# Multi-process regulation > phosphatidylinositol and inositol phosphate system > biosynthesis > inositol phosphate kinase activities > bifunctional inositol pyrophosphate kinase and phosphatase (VIP)

Organism: Brassica rapa
Source: MapMan bin assignment (PLAZA 5.0)

Genes assigned to this bin (4):
BraA01t04654Z, BraA03t12427Z, BraA10t44442Z, BraA03t10013Z

Identifier: 27.5.1.5.5
Parent bin: Multi-process regulation > phosphatidylinositol and inositol phosphate system > biosynthesis > inositol phosphate kinase activities
